# Lipid metabolism > lipid degradation

Organism: Beta vulgaris
Source: MapMan bin assignment (PLAZA 5.0)

Lipid metabolism > lipid degradation > triacylglycerol lipase activities (15):
EL10Ac2g03471, EL10Ac2g04581, EL10Ac3g07180, EL10Ac5g10682, EL10Ac6g14389, EL10Ac6g15372, EL10Ac6g15737, EL10Ac6g15739, EL10Ac7g17472, EL10Ac7g18242, EL10Ac8g18902, EL10Ac8g20295, EL10Ac8g20465, EL10Ac9g22267, EL10Ac9g22820

Lipid metabolism > lipid degradation > phospholipase activities (37):
EL10Ac1g00292, EL10Ac1g00677, EL10Ac1g00755, EL10Ac1g00959, EL10Ac1g01668, EL10Ac2g03250, EL10Ac2g04224, EL10Ac3g06654, EL10Ac4g09878, EL10Ac4g10141, EL10Ac4g10219, EL10Ac4g10224, EL10Ac5g10462, EL10Ac5g10868, EL10Ac5g11399, EL10Ac5g12301, EL10Ac5g12712, EL10Ac6g13334, EL10Ac6g15155, EL10Ac6g15156, EL10Ac6g15340, EL10Ac7g15776, EL10Ac7g15789, EL10Ac7g16154, EL10Ac8g18321,
EL10Ac8g18665, EL10Ac8g19257, EL10Ac8g20020, EL10Ac8g20503, EL10Ac8g20504, EL10Ac8g20505, EL10Ac8g20635, EL10Ac9g20958, EL10Ac9g20959, EL10Ac9g20961, EL10Ac9g21913, EL10As5g23504

Lipid metabolism > lipid degradation > fatty acid degradation (20):
EL10Ac2g03234, EL10Ac8g18444, EL10Ac3g05915, EL10Ac5g12547, EL10Ac3g05454, EL10Ac4g07801, EL10Ac6g14954, EL10Ac6g15077, EL10Ac3g06663, EL10Ac3g06630, EL10Ac8g18891, EL10Ac1g02028, EL10Ac9g20848, EL10Ac9g21023, EL10Ac6g13564, EL10Ac2g03416, EL10As4g23460, EL10Ac6g14376, EL10Ac7g18093, EL10Ac7g17794

Lipid metabolism > lipid degradation > glycerol metabolism (5):
EL10Ac1g02015 EL10Ac3g07136 EL10Ac8g18284 EL10Ac9g20983 EL10Ac9g21895

Lipid metabolism > lipid degradation > sphingolipid degradation (8):
EL10Ac2g02501 EL10Ac3g07476 EL10Ac6g13536 EL10Ac6g14027 EL10Ac7g16100 EL10Ac8g20174 EL10Ac8g20615 EL10Ac9g22688

Identifier: 5.7
Parent bin: Lipid metabolism
Child terms with annotated genes: Lipid metabolism > lipid degradation > triacylglycerol lipase activities (15); Lipid metabolism > lipid degradation > phospholipase activities (37); Lipid metabolism > lipid degradation > fatty acid degradation (20); Lipid metabolism > lipid degradation > glycerol metabolism (5); Lipid metabolism > lipid degradation > sphingolipid degradation (8)
